Cytoskeleton organisation > plastid movement > accessory motility factor (KAC)
Cucumis sativus L., MapMan bin assignment (PLAZA 5.0)

Identifier: 20.5.2
Parent bin: Cytoskeleton organisation > plastid movement

Genes assigned to this bin (1):
- CsaV3_6G045040
